One subsystem of EMBL GEMs Kaistia adipata DSM 17808, a genome-scale metabolic model of Kaistia adipata DSM 17808: 3 reactions and 3 genes.
The model file names no subsystems; reactions are grouped by the subsystem or pathway that their identifiers have in BiGG, VMH, KEGG or MetaCyc, so a group may be only a fragment of its pathway.

reaction | equation | compartment | EC | gene rule | PMID
Dihydropyrimidinase (5,6-dihydrouracil) | 5,6-dihydrouracil + H2O → H+ + N-Carbamoyl-beta-alanine | cytosol | 3.5.2.2 | WP_029076203.1 | -
B-ureidopropionase | 2 H+ + H2O + N-Carbamoyl-beta-alanine → Beta-Alanine + CO2 + Ammonium | cytosol | 3.5.1.6 | WP_029074335.1 | -
Dihydrouracil dehydrogenase (NADP) | 5,6-dihydrouracil + Nicotinamide adenine dinucleotide phosphate ⇌ H+ + Nicotinamide adenine dinucleotide phosphate - reduced + Uracil | cytosol | 1.3.1.2 | WP_029074329.1 | -

Subsystem: Pyrimidine catabolism